TCA cycle in Fimbriimonas ginsengisoli Gsoil 348 GSoil 348

Genome GCF_000724625.1 (Other_Bacteria); 10 of 16 orthologous groups present.

- GltA, Citrate synthase (COG0372; EC 2.3.3.16): OP10G_RS18825 (WP_025228884.1, 383 aa)
- AcnA, Aconitase A (COG1048; EC 4.2.1.3): OP10G_RS07720 (WP_025226464.1, 930 aa)
- Icd, Isocitrate dehydrogenase (COG0538; EC 1.1.1.42): OP10G_RS01355 (WP_025227686.1, 417 aa)
- LeuB, Isocitrate dehydrogenase (COG0473; EC 1.1.1.42): OP10G_RS15185 (WP_025229583.1, 361 aa), OP10G_RS16630 (WP_025229311.1, 335 aa)
- SucD, Succinyl-CoA synthetase, alpha subunit (COG0074; EC 6.2.1.5): OP10G_RS19960 (WP_025228667.1, 290 aa)
- SucC, Succinyl-CoA synthetase, beta subunit (COG0045; EC 6.2.1.5): OP10G_RS16595 (WP_025229318.1, 383 aa)
- SdhA, Succinate dehydrogenase, flavoprotein subunit (COG1053; EC 1.3.5.1): OP10G_RS07970 (WP_025226417.1, 640 aa)
- SdhB/FrdB, Succinate dehydrogenase, Fe-S protein subunit (COG0479; EC 1.3.5.1): OP10G_RS20310 (WP_038473482.1, 262 aa)
- FumC, Fumarase hydratase, class II (COG0114; EC 4.2.1.2): OP10G_RS17450 (WP_025229155.1, 463 aa)
- Mdh, Malate dehydrogenase (COG0039; EC 1.1.1.37): OP10G_RS10930 (WP_025225852.1, 307 aa)
Not found in this genome: AcnB (COG1049), IcdM (COG2838), SucA (COG0567), TtdA (COG1951), FumA (COG1838), AllD (COG2055)
